flavin biosynthesis II (archaea) in Ectocarpus fasciculatus
Subsystem of 16bestgem Ectocarpus fasciculatus MALE, a genome-scale metabolic model of Ectocarpus fasciculatus. It holds 7 reactions and 14 genes.

- D-ribulose 5-phosphate => H+ + formate + 1-deoxy-L-glycero-tetrulose 4-phosphate in the cytosol. 3,4-Dihydroxy-2-butanone 4-phosphate synthase, encoded by (E_fasciculatus_M_contig358_11391_1) or (E_fasciculatus_M_contig21_6957_1) or (E_fasciculatus_M_contig92_18705_1) or (E_fasciculatus_M_contig31_10406_1) or (E_fasciculatus_M_contig13_2734_1).
- 5-amino-6-(D-ribitylamino)uracil + 1-deoxy-L-glycero-tetrulose 4-phosphate => H+ + 6,7-dimethyl-8-(1-D-ribityl)lumazine + phosphate + 2 H2O in the cytosol. 6,7-Dimethyl-8-(1-D-ribityl)lumazine:6,7-dimethyl-8-(1-D-ribityl), encoded by E_fasciculatus_M_contig36_11473_1.
- 2 6,7-dimethyl-8-(1-D-ribityl)lumazine + H+ => 5-amino-6-(D-ribitylamino)uracil + riboflavin in the cytosol. 6,7-Dimethyl-8-(1-D-ribityl)lumazine:6,7-dimethyl-8-(1-D-ribityl), encoded by (E_fasciculatus_M_contig36_11473_1) or (E_fasciculatus_M_contig10_592_1).
- FMN + ATP + H+ <=> FAD + diphosphate in the cytosol. ATP:FMN adenylyltransferase, encoded by (E_fasciculatus_M_contig254_8504_1 and E_fasciculatus_M_contig4_12208_1) or (E_fasciculatus_M_contig4_12208_1) or (E_fasciculatus_M_contig254_8504_1) or (E_fasciculatus_M_contig149_3761_1) or (E_fasciculatus_M_contig42_12815_1 and E_fasciculatus_M_contig149_3761_1) or (E_fasciculatus_M_contig33_10869_1) or (E_fasciculatus_M_contig42_12815_1).
- 2,5-diamino-6-(5-phospho-D-ribosylamino)pyrimidin-4(3H)-one + NADH + H+ => 2,5-diamino-6-(5-phospho-D-ribitylamino)pyrimidin-4(3H)-one + NAD+ in the cytosol. 2,5-diamino-6-ribosylamino-4(3H)-pyrimidinone 5'-phosphate reductase, encoded by E_fasciculatus_M_contig21_6957_1.
- H+ + 2,5-diamino-6-(5-phospho-D-ribitylamino)pyrimidin-4(3H)-one + H2O => 5-amino-6-(5-phospho-D-ribitylamino)uracil + ammonium in the cytosol. 2,5-diamino-6-(5-phosphoribitylamino)pyrimidin-4(3H)-one deaminase, encoded by (E_fasciculatus_M_contig358_11391_1) or (E_fasciculatus_M_contig21_6957_1) or (E_fasciculatus_M_contig105_1024_1).
- 5-amino-6-(5-phospho-D-ribitylamino)uracil + H2O => 5-amino-6-(D-ribitylamino)uracil + phosphate in the cytosol. pyrimidine phosphatase, encoded by E_fasciculatus_M_contig15_3870_1.